MapMan bin: Protein biosynthesis > organelle machinery > mitochondrial ribosome > large ribosomal subunit proteome > component mtRPL17
Species: Dioscorea dumetorum
Database: MapMan bin assignment (PLAZA 5.0)
Identifier: 17.7.1.1.16
Parent bin: Protein biosynthesis > organelle machinery > mitochondrial ribosome > large ribosomal subunit proteome

Genes assigned to this bin (1):
- DDU059G0372
